A KEGG organism pathway
Organism: Ursus maritimus (polar bear) (Eukaryotes > Animals > Mammals > Carnivora)
Projected from a reference pathway through KEGG orthologs, so not all of it need apply to this organism.

[Interactions and regulation (reference wiring, genes placed by orthology)]
* CD80/CD86 activates CD28.
* FASLG activates FAS.
* CD40LG activates CD40.
* CD86 activates CD28.

[Genes]
* 103656357: H-2 class I histocompatibility antigen, Q10 alpha chain [K06751]
* TG (103656729): thyroglobulin [K10809]
* IL10 (103657674): interleukin-10 [K05443]
* TPO (103659385): thyroid peroxidase isoform X1 [K00431; EC 1.11.1.8]
* CGA (103659748): glycoprotein hormones alpha chain [K08522]
* CD28 (103659772): T-cell-specific surface glycoprotein CD28 [K06470]
* CTLA4 (103659775): cytotoxic T-lymphocyte protein 4 isoform X1 [K06538]
* IL2 (103661804): interleukin-2 [K05429]
* FAS (103661934): tumor necrosis factor receptor superfamily member 6 [K04390]
* 103662147: interferon alpha [K05414]
* 103662148: interferon alpha [K05414]
* 103662149: interferon alpha [K05414]
* IL4 (103663832): interleukin-4 [K05430]
* IL5 (103663836): interleukin-5 [K05428]
* 103665506: MHC class II antigen [K06752]
* 103665508: MHC class II antigen [K06752]
* 103665509: MHC class II antigen [K06752]
* 103665516: MHC class II antigen [K06752]
* 103665517: MHC class II antigen [K06752]
* 103665518: MHC class II antigen [K06752]
* 103665519: MHC class II antigen [K06752]
* 103665521: MHC class II antigen [K06752]
* 103665522: MHC class II antigen [K06752]
* 103665562: MHC class II antigen [K06752]
* 103666985: interferon alpha [K05414]
* FASLG (103668115): tumor necrosis factor ligand superfamily member 6 [K04389]
* TSHB (103669418): thyrotropin subunit beta [K05251]
* CD40 (103669702): tumor necrosis factor receptor superfamily member 5 isoform X1 [K03160]
* TSHR (103670618): thyrotropin receptor [K04249]
* 103672268: class I histocompatibility antigen, Gogo-OKO alpha chain [K06751]
* CD40LG (103672841): CD40 ligand [K03161]
* CD86 (103678768): T-lymphocyte activation antigen CD86 isoform X1 [K05413]
* CD80 (103678791): T-lymphocyte activation antigen CD80 [K05412]
* 103679303: granzyme B [K01353; EC 3.4.21.79]
* 103680385: interferon alpha [K05414]
* 103680386: interferon alpha [K05414]
* 103680441: DLA class I histocompatibility antigen, A9\/A9 alpha chain-like isoform X1 [K06751]
* 103680561: DLA class I histocompatibility antigen, A9\/A9 alpha chain-like [K06751]
* 103682344: patr class I histocompatibility antigen, A-2 alpha chain-like [K06751]
* PRF1 (121101235): perforin-1 [K07818]
* 121103043: interferon alpha [K05414]
* 121104340: LOW QUALITY PROTEIN: DLA class I histocompatibility antigen, A9\/A9 alpha chain-like [K06751]

[Compounds on the reference map, across all species]
Iodine; Thyroxine; Triiodothyronine

This pathway is Autoimmune thyroid disease - Ursus maritimus (polar bear).
KEGG pathway umr05320
Class: Human Diseases > Immune disease

The classification of autoimmune throid disease (AITD) includes Hashimoto's thyroiditis (HT) or chronic autoimmune thyroiditis and its variants, Graves' disease (GD) and autoimmune atrophic thyroiditis or primary myxedema. HT is characterized by the presence of goitre, thyroid autoantibodies against thyroid peroxidase (TPO) and thyroglobulin (Tg) in serum and varying degrees of thyroid dysfunction. During HT, self-reactive CD4+ T lymphocytes (Th) recruit B cells and CD8+ T cells (CTL) into the thyroid. Disease progression leads to the death of thyroid cells and hypothyroidism. Both autoantibodies and thyroid-specific cytotoxic T lymphocytes (CTLs) have been proposed to be responsible for autoimmune thyrocyte depletion. In GD, the TSH-R is the most important autoantigen. Antibodies directed against it mimic the effects of the hormone on thyroid cells, TSH, stimulating autonomous production of thyroxine and triiodothyronine and causing hyperthyroidism. The presence of TSH-R-blocking antibodies that bind the TSH receptor in a similar fashion to the antibodies in patients with Grave's disease but that block rather than activate the receptor explains some cases of atrophic hypothyroidism.

[Related pathways]
* Apoptosis; Cell adhesion molecules; Complement and coagulation cascades; Antigen processing and presentation; T cell receptor signaling pathway; B cell receptor signaling pathway; Thyroid hormone synthesis
